Organism: Mycolicibacterium parafortuitum. Proteins placed by automatic annotation (unreviewed entries).

Member: glutamate--cysteine ligase (EC 6.3.2.2). Genes: egtA (MPP7335_00429, A0A375YC80)
  L-cysteine + L-glutamate + ATP = gamma-L-glutamyl-L-cysteine + ADP + phosphate + H(+) [RHEA:13285]
Member: L-histidine N(alpha)-methyltransferase (EC 2.1.1.44). Genes: egtD (MPP7335_00426, A0A375YCB4)
  L-histidine + 3 S-adenosyl-L-methionine = hercynine + 3 S-adenosyl-L-homocysteine + 3 H(+) [RHEA:38471]
Member: gamma-glutamyl hercynylcysteine S-oxide synthase (EC 1.14.99.50). Genes: egtB (MPP7335_00428, A0A375YC78)
  gamma-L-glutamyl-L-cysteine + hercynine + O2 = gamma-L-glutamyl-hercynylcysteine S-oxide + H2O [RHEA:42672]
Member: gamma-glutamyl hercynylcysteine S-oxide hydrolase (EC 3.5.1.118). Genes: egtC (MPP7335_00427, A0A375YC92)
  gamma-L-glutamyl-hercynylcysteine S-oxide + H2O = S-(hercyn-2-yl)-L-cysteine S-oxide + L-glutamate [RHEA:42684]

Pathway: ergothioneine biosynthesis (amino-acid biosynthesis) in Mycolicibacterium parafortuitum.
